Organism: Gemmatirosa kalamazoonensis. Proteins placed by automatic annotation (unreviewed entries).

Member: glycine hydroxymethyltransferase (EC 2.1.2.1). Genes: glyA (J421_3005, W0RJD2)
  (6R)-5,10-methylene-5,6,7,8-tetrahydrofolate + glycine + H2O = (6S)-5,6,7,8-tetrahydrofolate + L-serine [RHEA:15481]
Member: methenyltetrahydrofolate cyclohydrolase (EC 3.5.4.9); methylenetetrahydrofolate dehydrogenase (NADP(+)) (EC 1.5.1.5). Genes: folD (J421_3440, W0RKL2)
  (6R)-5,10-methenyltetrahydrofolate + H2O = (6R)-10-formyltetrahydrofolate + H(+) [RHEA:23700]
  (6R)-5,10-methylene-5,6,7,8-tetrahydrofolate + NADP(+) = (6R)-5,10-methenyltetrahydrofolate + NADPH [RHEA:22812]
Other members. Genes: J421_2469 (W0RGU9)

Pathway: tetrahydrofolate interconversion (one-carbon metabolism) in Gemmatirosa kalamazoonensis.
